NAD biosynthesis in Acidipropionibacterium acidipropionici ATCC 4875

Genome GCF_000310065.1 (Actinomycetota); 7 of 9 orthologous groups present.

- NadB, Aspartate oxidase (COG0029; EC 1.4.3.16): PACID_RS09020 (WP_015070544.1, 551 aa)
  L-aspartate + O2 = iminosuccinate + H2O2
- NadA, Quinolinate synthase (COG0379; EC 2.5.1.72): PACID_RS09025 (WP_015070545.1, 340 aa)
  iminosuccinate + dihydroxyacetone phosphate = quinolinate + phosphate + 2 H2O + H(+)
- NadC, Nicotinate-nucleotide pyrophosphorylase (COG0157; EC 2.4.2.19): PACID_RS09015 (WP_015070543.1, 309 aa)
  nicotinate beta-D-ribonucleotide + CO2 + diphosphate = quinolinate + 5-phospho-alpha-D-ribose 1-diphosphate + 2 H(+)
- PncB, Nicotinate phosphoribosyltransferase (COG1488; EC 6.3.4.21): PACID_RS11755 (WP_015071065.1, 447 aa)
  5-phospho-alpha-D-ribose 1-diphosphate + nicotinate + ATP + H2O = nicotinate beta-D-ribonucleotide + ADP + phosphate + diphosphate
- NadD, Nicotinate mononucleotide adenylyltransferase (COG1057; EC 2.7.7.18): PACID_RS06585 (WP_036938399.1, 224 aa)
  nicotinate beta-D-ribonucleotide + ATP + H(+) = deamido-NAD(+) + diphosphate
- NadE, NAD+ synthase (COG0171; EC 6.3.1.5): PACID_RS09550 (WP_015070647.1, 327 aa), PACID_RS16105 (WP_015071958.1, 716 aa)
  deamido-NAD(+) + NH4(+) + ATP = AMP + diphosphate + NAD(+) + H(+)
- PncC, Nicotinamide mononucleotide deamidase (COG1546; EC 3.5.1.42): PACID_RS07480 (WP_015070240.1, 159 aa)
  beta-nicotinamide D-ribonucleotide + H2O = nicotinate beta-D-ribonucleotide + NH4(+)
Not found in this genome: NadR (COG1056), NadR3 (COG3172)
